D-tagatose 6-phosphate degradation in Anaerobium acetethylicum

Class: Carbohydrate metabolism. Proteins placed by automatic annotation (unreviewed entries).

Sub-pathway: D-glyceraldehyde 3-phosphate and glycerone phosphate from D-tagatose 6-phosphate
Step 1 of 2: tagatose-6-phosphate kinase (EC 2.7.1.144). Genes: SAMN05421730_101030 (A0A1D3TTS1), SAMN05421730_101323 (A0A1D3TUH5), SAMN05421730_10543 (A0A1D3TYY6)
  D-tagatofuranose 6-phosphate + ATP = D-tagatofuranose 1,6-bisphosphate + ADP + H(+) [RHEA:12420]
